Cell cycle - yeast - Trichophyton verrucosum
KEGG pathway tve04111
Organism: Trichophyton verrucosum (Eukaryotes > Fungi > Ascomycetes > Eurotiomycetes)
The steps and any description are KEGG's general ones. This genome's genes are matched to them by orthology.
Class: Cellular Processes > Cell growth and death

Mitotic cell cycle progression is accomplished through a reproducible sequence of events, DNA replication (S phase) and mitosis (M phase) separated temporally by gaps (G1 and G2 phases). G1, S, and G2 phases are collectively known as interphase. In yeast Cdc28 is the catalytic subunit of the cyclin-dependent kinase (CDK). At G1 phase Cdc28 associates with G1-cyclins Cln1 to Cln3, while B-type cyclins Clb1 to Clb6 regulate Cdc28 during S, G2, and M phases. Cln3/Cdc28 activity is required for cells to pass through 'start', the commitment point in G1. When Cln3/Cdc28 accumulates more than a certain threshold, SBF (Swi4/Swi6) and MBF (Mbp1/Swi6) are activated, promoting transcription of Cln1, Cln2, and other genes required for S-phase progression. Cln1 and Cln2 interacting with Cdc28 promote activation of B-type cyclin associated CDK, which drives DNA replication and entry into mitosis. Specifically, Cdc28 association with Clb2 and Clb1 promotes entry into mitosis. Cells suffering from DNA damage, spindle misorientation, or spindle assembly defect do not undergo the metaphase-anaphase transition for chromosome segregation and fail to exit from mitosis. The spindle assembly checkpoint activates Mad2, which in turn prevents chromosome segregation by inhibiting degradation of the securin Pds1. Moreover, Pds1 is phosphorylated and stabilized in response to DNA damage in a Chk1-dependent manner. The spindle checkpoint is also involved in the Cdc14 release from the nucleolus. Cdc14 dephosphorylates Swi5, Sic1, and Cdh1, leading to inhibition of Cdc28 and degradation of cyclin required for mitotic exit.

## Interactions and regulation (reference wiring, genes placed by orthology)
- TRV_00396 [TTK] activates TRV_00479 [MAD1] by phosphorylation.
- TRV_00479 [MAD1] dissociates from the complex of TRV_00163 [MAD2] + TRV_02126 [CDC20].
- The complex of TRV_00163 [MAD2] + TRV_02126 [CDC20] activates the complex of TRV_00163 [MAD2] + TRV_02126 [CDC20] + TRV_06182 [BUB3].
- The complex of TRV_00163 [MAD2] + TRV_02126 [CDC20] + TRV_06182 [BUB3] inhibits the complex of TRV_07666 [APC1] group (TRV_07666 [APC1], TRV_02628 [APC2], TRV_05342 [APC3], TRV_01494 [APC4], TRV_02040 [APC5], TRV_02041 [APC5], TRV_05917 [APC6], TRV_06756 [APC8], TRV_07135 [APC10]) + TRV_02126 [CDC20].
- The complex of TRV_07666 [APC1] group + TRV_02126 [CDC20] inhibits TRV_01577 [CDH1] by ubiquitination.
- TRV_07307 [HRAD1] binds TRV_01934 [HRAD17].
- The complex of TRV_03348 [SKP1]/TRV_05741 [CUL1]/TRV_07648 [RBX1] + TRV_00645 [CDC4]/TRV_03976 [CDC4] inhibits TRV_00750 [CDC6] by ubiquitination.
- TRV_00750 [CDC6] binds TRV_07998 [ORC1] group (TRV_07998 [ORC1], TRV_03331 [ORC2], TRV_01428 [ORC3], TRV_02986 [ORC4], TRV_05700 [ORC5], TRV_00600 [ORC6]).
- TRV_07998 [ORC1] group binds TRV_05927 [MCM5] group (TRV_05927 [MCM5], TRV_03215 [MCM7], TRV_01449 [MCM4], TRV_03727 [MCM2], TRV_03149 [MCM3], TRV_05124 [MCM6]).
- The complex of TRV_04131 [BUB1] + TRV_06182 [BUB3] activates TRV_02126 [CDC20] by phosphorylation.
- TRV_06182 [BUB3] activates the complex of TRV_00163 [MAD2] + TRV_02126 [CDC20] + TRV_06182 [BUB3].
- TRV_00735 [CHEK2] inhibits TRV_04907 [RFX1_2_3], TRV_05603 [SSN6] and TRV_06269 [TUP1].
- TRV_04278 [CDC28] acts indirectly on the complex of TRV_01151 [PHO85] + TRV_05647 [PCL1].
- TRV_04278 [CDC28] activates TRV_00750 [CDC6] by phosphorylation.
- TRV_04115 [MIH1] activates TRV_04278 [CDC28] by dephosphorylation.
- TRV_01058 [CKS1] binds TRV_04278 [CDC28].
- TRV_01158 [ESP1] inhibits the complex of TRV_03485 [SMC3] + TRV_01571 [SMC1] + MCD1 + TRV_00214 [STAG1_2].
- TRV_00855 [BUB2] inhibits TRV_02710 [TEM1].
- TRV_05423 [PHO81] inhibits TRV_01151 [PHO85].
- TRV_05423 [PHO81] is linked to Orthophosphate (relation type not given).
- TRV_03443 [CDC45] binds TRV_05927 [MCM5] group.
- The complex of TRV_02332 [DBF4] + TRV_07583 [CDC7] activates TRV_05927 [MCM5] group by phosphorylation.
- The complex of TRV_03348 [SKP1]/TRV_05741 [CUL1]/TRV_07648 [RBX1] + TRV_03480 [MET30] inhibits TRV_05451 [SWE1] by ubiquitination.
- TRV_05451 [SWE1] inhibits the complex of TRV_04278 [CDC28] + TRV_02687 [CLB2] by phosphorylation.
- The complex of TRV_04278 [CDC28] + TRV_02687 [CLB2] inhibits TRV_03376 [SWI5] by phosphorylation.
- TRV_03376 [SWI5] induces expression of TRV_01151 [PHO85].
- The complex of TRV_05824 [HSL1] + TRV_05821 [PRMT5] inhibits TRV_05451 [SWE1] by phosphorylation.
- The complex of TRV_07666 [APC1] group + TRV_01577 [CDH1] inhibits TRV_02687 [CLB2] by ubiquitination.
- The complex of TRV_06539 [DBF2] + TRV_06578 [MOB1] activates TRV_01356 [CDC14] by phosphorylation.
- TRV_01356 [CDC14] activates TRV_01577 [CDH1] and TRV_03376 [SWI5] by dephosphorylation.

## Genes
- TRV_04278: hypothetical protein [K04563; EC 2.7.11.22]
- TRV_01252: hypothetical protein [K06647]
- TRV_00750: hypothetical protein [K02213]
- TRV_07998: hypothetical protein [K02603]
- TRV_03331: hypothetical protein [K02604]
- TRV_01428: origin recognition complex subunit 3, putative [K02605]
- TRV_02986: origin recognition complex subunit Orc4, putative [K02606]
- TRV_05700: origin recognition complex subunit Orc5, putative [K02607]
- TRV_00600: hypothetical protein [K02608]
- TRV_03727: hypothetical protein [K02540; EC 5.6.2.3]
- TRV_03149: hypothetical protein [K02541; EC 5.6.2.3]
- TRV_01449: hypothetical protein [K02212; EC 5.6.2.3]
- TRV_05927: hypothetical protein [K02209; EC 5.6.2.3]
- TRV_05124: hypothetical protein [K02542; EC 5.6.2.3]
- TRV_03215: hypothetical protein [K02210; EC 5.6.2.3]
- TRV_07583: cell cycle protein kinase, putative [K02214; EC 2.7.11.1]
- TRV_02332: G1/S regulator NimO, putative [K02309]
- TRV_03443: hypothetical protein [K06628]
- TRV_05844: hypothetical protein [K12412]
- TRV_07105: hypothetical protein [K04371; EC 2.7.11.24]
- TRV_07666: hypothetical protein [K03348]
- TRV_02628: hypothetical protein [K03349]
- TRV_05342: hypothetical protein [K03350]
- TRV_01494: hypothetical protein [K03351]
- TRV_02040: hypothetical protein [K03352]
- TRV_02041: anaphase-promoting complex subunit Apc5, putative [K03352]
- TRV_05917: hypothetical protein [K03353]
- TRV_06756: hypothetical protein [K03355]
- TRV_07135: anaphase promoting complex subunit 10 (APC10), putative [K03357]
- TRV_02126: hypothetical protein [K03363]
- TRV_03348: hypothetical protein [K03094]
- TRV_05741: hypothetical protein [K03347]
- TRV_07648: hypothetical protein [K03868; EC 2.3.2.32]
- TRV_03356: hypothetical protein [K03360]
- TRV_00645: hypothetical protein [K03361]
- TRV_03976: hypothetical protein [K03361]
- TRV_05647: hypothetical protein [K06656]
- TRV_01151: hypothetical protein [K06655; EC 2.7.11.22]
- TRV_05423: hypothetical protein [K06653]
- TRV_00396: checkpoint protein kinase, putative [K08866; EC 2.7.12.1]
- TRV_00479: hypothetical protein [K06679]
- TRV_00163: hypothetical protein [K02537]
- TRV_04131: hypothetical protein [K02178; EC 2.7.11.1]
- TRV_06182: hypothetical protein [K02180]
- TRV_00494: hypothetical protein [K02307]
- TRV_03991: hypothetical protein [K02216; EC 2.7.11.1]
- TRV_01158: separin, putative [K02365; EC 3.4.22.49]
- TRV_06865: hypothetical protein [K04354]
- TRV_03388: hypothetical protein [K04382; EC 3.1.3.16]
- TRV_05536: hypothetical protein [K03456]
- TRV_00855: hypothetical protein [K02179]
- TRV_02710: hypothetical protein [K06682]
- TRV_06539: hypothetical protein [K06684; EC 2.7.11.-]
- TRV_06578: hypothetical protein [K06685]
- TRV_01356: hypothetical protein [K06639; EC 3.1.3.16, 3.1.3.48]
- TRV_03376: C2H2 transcription factor (Swi5), putative [K09202]
- TRV_01577: hypothetical protein [K03364]
- TRV_02687: hypothetical protein [K23469]
- TRV_04115: hypothetical protein [K02555; EC 3.1.3.48]
- TRV_01058: hypothetical protein [K02219]
- TRV_05451: hypothetical protein [K03114; EC 2.7.11.1]
- TRV_03480: hypothetical protein [K10259]
- TRV_04494: hypothetical protein [K18669; EC 2.7.12.1]
- TRV_05824: serine/threonine protein kinase (Kcc4), putative [K02515; EC 2.7.11.-]
- TRV_05821: hypothetical protein [K02516; EC 2.1.1.320]
- TRV_07307: hypothetical protein [K02830; EC 3.1.11.2]
- TRV_01934: cell cycle checkpoint protein Rad17, putative [K06662]
- TRV_07332: hypothetical protein [K11272]
- TRV_00735: hypothetical protein [K06641; EC 2.7.11.1]
- TRV_04907: DNA damage and replication checkpoint protein Rfx1, putative [K09173]
- TRV_05603: hypothetical protein [K06665]
- TRV_06269: vegetative incompatibility WD repeat protein, putative [K06666]
- TRV_01571: hypothetical protein [K06636]
- TRV_03485: hypothetical protein [K06669]
- MCD1 (TRV_01439): subunit of the cohesin complex [K06670]
- TRV_00214: hypothetical protein [K06671]
- TRV_06625: hypothetical protein [K06672]
- TRV_02223: hypothetical protein [K06674]
- TRV_05174: hypothetical protein [K06675]
- TRV_02567: hypothetical protein [K06676]
- TRV_07582: hypothetical protein [K06677]
- TRV_00688: hypothetical protein [K06678]
